16bestgem Desmarestia herbacea MALE, a genome-scale metabolic model of Desmarestia herbacea: subsystems with one or two reactions (part 1 of 11)

2'-deoxymugineic acid phytosiderophore biosynthesis
- 3''-deamino-3''-oxonicotianamine + NAD(P)H + H+ → 2'-deoxymugineate + NAD(P)+ in the cytosol. 3''-deamino-3''-oxonicotianamine reductase, encoded by D_herbacea_M_contig12_1456_1.
- ATP + L-methionine + H2O → S-adenosyl-L-methionine + phosphate + diphosphate in the cytosol. ATP:L-methione S-adenosyltransferase, encoded by D_herbacea_M_contig399_10060_1.

L-malate degradation II
- (S)-malate + NAD+ → NADH + pyruvate + CO2 in the cytosol. (S)-Malate:NADP+ oxidoreductase(oxaloacetate-decarboxylating), encoded by (D_herbacea_M_contig90_15739_1) or (D_herbacea_M_contig16_3283_1) or (D_herbacea_M_contig8_14954_1) or (D_herbacea_M_contig339_8969_1).

L-carnitine degradation III
- (S)-malate + NAD+ → NADH + pyruvate + CO2 in the cytosol. (S)-Malate:NADP+ oxidoreductase(oxaloacetate-decarboxylating), encoded by (D_herbacea_M_contig90_15739_1) or (D_herbacea_M_contig16_3283_1) or (D_herbacea_M_contig8_14954_1) or (D_herbacea_M_contig339_8969_1).

glycerol-3-phosphate shuttle
- glycerone phosphate + NADH + H+ → NAD+ + sn-glycerol 3-phosphate in the cytosol. sn-Glycerol-3-phosphate:NAD+ 2-oxidoreductase, encoded by (D_herbacea_M_contig51_12115_1) or (D_herbacea_M_contig444_10997_1) or (D_herbacea_M_contig37_9489_1 and D_herbacea_M_contig37_9488_1 and D_herbacea_M_contig20_5158_1) or (D_herbacea_M_contig37_9489_1 and D_herbacea_M_contig37_9488_1) or (D_herbacea_M_contig20_5158_1) or (D_herbacea_M_contig78_14787_1) or (D_herbacea_M_contig37_9489_1) or (D_herbacea_M_contig37_9488_1).
- an electron-transfer quinone + sn-glycerol 3-phosphate → an electron-transfer quinol + glycerone phosphate in the cytosol. DL-glycerol 3-phosphate oxidase (misleading), encoded by (D_herbacea_M_contig51_12115_1) or (D_herbacea_M_contig149_2816_1) or (D_herbacea_M_contig542_12578_1) or (D_herbacea_M_contig253_6771_1).

gamma-butyrobetaine degradation
- γ-butyrobetaine + 2-oxoglutarate + dioxygen → L-carnitine + succinate + CO2 in the cytosol. 4-Trimethylammoniobutanoate,2-oxoglutarate:oxygen oxidoreductase, encoded by (D_herbacea_M_contig384_9799_1) or (D_herbacea_M_contig94_15961_1) or (D_herbacea_M_contig94_15960_1).

oleate biosynthesis II (animals and fungi)
- stearoyl-CoA + 2 a ferrocytochrome b5 + dioxygen + 2 H+ → oleoyl-CoA + 2 a ferricytochrome b5 + 2 H2O in the cytosol. stearoyl-CoA 9-desaturase, encoded by (D_herbacea_M_contig142_2514_1) or (D_herbacea_M_contig37_9490_1) or (D_herbacea_M_contig6_13315_1) or (D_herbacea_M_contig7_14134_1).

Spodoptera littoralis pheromone biosynthesis
- myristoyl-CoA + 2 a ferrocytochrome b5 + dioxygen + 2 H+ → (11Z)-tetradecenoyl-CoA + 2 a ferricytochrome b5 + 2 H2O in the cytosol. n-tetradecanoyl-CoA, NADH:O2 oxidoreductase [11-(Z) desaturating], encoded by (D_herbacea_M_contig154_3083_1) or (D_herbacea_M_contig236_6389_1).
- palmitoyl-CoA + 2 a ferrocytochrome b5 + dioxygen + 2 H+ → (11Z)-hexadecenoyl-CoA + 2 a ferricytochrome b5 + 2 H2O in the cytosol. palmitoyl-CoA Z11-desaturase, encoded by (D_herbacea_M_contig154_3083_1) or (D_herbacea_M_contig236_6389_1).

crepenynate biosynthesis
- a [glycerolipid]-linoleate + dioxygen + 2 a ferrocytochrome b5 + 2 H+ → a [glycerolipid]-crepenynate + 2 a ferricytochrome b5 + 2 H2O in the cytosol. delta12-fatty acid dehydrogenase, encoded by (D_herbacea_M_contig23_6258_1) or (D_herbacea_M_contig6_13315_1).

even iso-branched-chain fatty acid biosynthesis
- L-valine + 2-oxoglutarate ⇌ L-glutamate + 3-methyl-2-oxobutanoate in the cytosol. L-Valine:2-oxoglutarate aminotransferase, encoded by (D_herbacea_M_contig328_8784_1) or (D_herbacea_M_contig23_6197_1) or (D_herbacea_M_contig35_9173_1).
- 3-methyl-2-oxobutanoate + CoA + NAD+ → isobutanoyl-CoA + CO2 + NADH in the cytosol. 3-Methyl-2-oxobutanoate:NAD+ oxidoreductase, encoded by (D_herbacea_M_contig182_4306_1) or (D_herbacea_M_contig182_4305_1) or (D_herbacea_M_contig291_7896_1).

2,4-dinitrotoluene degradation
- methylmalonate semialdehyde + CoA + NAD+ + H2O → propanoyl-CoA + hydrogencarbonate + NADH + H+ in the cytosol. 2-methyl-3-oxopropanoate:NAD+ 3-oxidoreductase (CoA-propanoylating), encoded by (D_herbacea_M_contig283_7709_1) or (D_herbacea_M_contig253_6784_1) or (D_herbacea_M_contig157_3187_1).

phytochromobilin biosynthesis
- protoheme + 3 dioxygen + 6 a reduced ferredoxin [iron-sulfur] cluster + 8 H+ → (Z,Z)-biliverdin-IX α + Fe2+ + carbon monoxide + 6 an oxidized ferredoxin [iron-sulfur] cluster + 3 H2O in the cytosol. RXN-17523, encoded by D_herbacea_M_contig104_568_1.
- (Z,Z)-biliverdin-IX α + 2 a reduced ferredoxin [iron-sulfur] cluster + 2 H+ → (3Z)-phytochromobilin + 2 an oxidized ferredoxin [iron-sulfur] cluster in the cytosol. (3Z)-phytochromobilin:ferredoxin oxidoreductase, encoded by D_herbacea_M_contig107_736_1.

butanol and isobutanol biosynthesis (engineered)
- glycine + H2O + dioxygen → glyoxylate + ammonium + hydrogen peroxide in the cytosol. Aminoacetic acid:oxygen oxidoreductase (deaminating), encoded by D_herbacea_M_contig266_7188_1.
- 3-ethylmalate + NAD+ → 2-oxovalerate + CO2 + NADH in the cytosol. RXN-14986, encoded by D_herbacea_M_contig600_13385_1.

pyruvate fermentation to opines
- L-arginine + pyruvate + NADH + H+ → D-octopine + NAD+ + H2O in the cytosol. N2-(D-1-carboxyethyl)-L-arginine:NADP+ oxidoreductase, encoded by D_herbacea_M_contig82_15182_1.

assimilatory sulfate reduction I
- 3'-phosphoadenylyl-sulfate + a reduced thioredoxin → adenosine 3',5'-bisphosphate + sulfite + an oxidized thioredoxin + 2 H+ in the cytosol. 1.8.4.8-RXN, encoded by D_herbacea_M_contig142_2521_1.
- sulfite + 3 NADPH + 5 H+ → hydrogen sulfide + 3 NADP+ + 3 H2O in the cytosol. hydrogen-sulfide:NADP+ oxidoreductase, encoded by (D_herbacea_M_contig7_14154_1) or (D_herbacea_M_contig16_3346_1).

ascorbate glutathione cycle
- 2 monodehydroascorbate radical → L-ascorbate + dehydroascorbate + 2 H+ in the cytosol. rxn02280, no gene assigned.
- dehydroascorbate + 2 glutathione → L-ascorbate + glutathione disulfide in the cytosol. Glutathione:dehydroascorbate oxidoreductase, encoded by (D_herbacea_M_contig69_14035_1) or (D_herbacea_M_contig308_8311_1) or (D_herbacea_M_contig158_3191_1) or (D_herbacea_M_contig86_15436_1) or (D_herbacea_M_contig320_8654_1).

1,3-beta-D-glucan biosynthesis
- UDP-α-D-glucose + a 1,3-β-D-glucan → a 1,3-β-D-glucan + UDP in the cytosol. 1,3-beta-D-glucan synthase, encoded by (D_herbacea_M_contig587_13061_1) or (D_herbacea_M_contig293_7901_1) or (D_herbacea_M_contig455_11137_1) or (D_herbacea_M_contig75_14623_1).

L-lysine degradation II (L-pipecolate pathway)
- L-2-aminoadipate + 2-oxoglutarate ⇌ L-glutamate + 2-oxoadipate in the cytosol. L-2-Aminoadipate:2-oxoglutarate aminotransferase, encoded by D_herbacea_M_contig28_7608_1.
- 2-oxoadipate + NAD+ + CoA → CO2 + NADH + glutaryl-CoA in the cytosol. 2-Oxoadipate:lipoamde 2-oxidoreductase(decarboxylating and, encoded by (D_herbacea_M_contig40_10257_1) or (D_herbacea_M_contig117_1346_1 and D_herbacea_M_contig117_1345_1).

L-lysine biosynthesis V
- L-2-aminoadipate + 2-oxoglutarate ⇌ L-glutamate + 2-oxoadipate in the cytosol. L-2-Aminoadipate:2-oxoglutarate aminotransferase, encoded by D_herbacea_M_contig28_7608_1.
- cis-homoaconitate + H2O → (1R,2S)-homoisocitrate in the cytosol. Homoisocitrate hydro-lyase, encoded by (D_herbacea_M_contig102_475_1) or (D_herbacea_M_contig30_8193_1 and D_herbacea_M_contig30_8192_1).

L-lysine degradation V
- (R)-2-hydroxyglutarate + an oxidized electron carrier → 2-oxoglutarate + a reduced two electron carrier in the cytosol. RXN-14932, encoded by (D_herbacea_M_contig47_11373_1) or (D_herbacea_M_contig55_12674_1) or (D_herbacea_M_contig2_4988_1).
- L-2-aminoadipate + 2-oxoglutarate ⇌ L-glutamate + 2-oxoadipate in the cytosol. L-2-Aminoadipate:2-oxoglutarate aminotransferase, encoded by D_herbacea_M_contig28_7608_1.

phosphopantothenate biosynthesis III (archaebacteria)
- 5,10-methylene-tetrahydromethanopterin + 3-methyl-2-oxobutanoate + H2O → 2-dehydropantoate + tetrahydromethanopterin in the cytosol. RXN-15635, encoded by (D_herbacea_M_contig23_6184_1) or (D_herbacea_M_contig192_4564_1) or (D_herbacea_M_contig3_8049_1).
- 2-dehydropantoate + NADPH + H+ → NADP+ + (R)-pantoate in the cytosol. 2-dehydropantoate 2-reductase, encoded by (D_herbacea_M_contig291_7896_1) or (D_herbacea_M_contig55_12650_1) or (D_herbacea_M_contig3_8049_1) or (D_herbacea_M_contig17_3800_1) or (D_herbacea_M_contig184_4379_1).

3-methylbutanol biosynthesis (engineered)
- acetyl-CoA + 3-methyl-2-oxobutanoate + H2O → (2S)-2-isopropylmalate + CoA + H+ in the cytosol. 3-Carboxy-3-hydroxy-4-methylpentanoate 3-methyl-2-oxobutanoate-lyase, encoded by (D_herbacea_M_contig202_5278_1) or (D_herbacea_M_contig25_6667_1).
- H+ + (2S)-2-isopropyl-3-oxosuccinate → 4-methyl-2-oxopentanoate + CO2 in the cytosol. 2-Oxo-4-methyl-3-carboxypentanoate decarboxylation, no gene assigned.

2-amino-3-carboxymuconate semialdehyde degradation to glutaryl-CoA
- 2-oxoadipate + NAD+ + CoA → CO2 + NADH + glutaryl-CoA in the cytosol. 2-Oxoadipate:lipoamde 2-oxidoreductase(decarboxylating and, encoded by (D_herbacea_M_contig40_10257_1) or (D_herbacea_M_contig117_1346_1 and D_herbacea_M_contig117_1345_1).
- H2O + (2Z,4E)-2-aminomuconate → (3E)-2-oxohex-3-enedioate + ammonium in the cytosol. 2-aminomuconate aminohydrolase, encoded by (D_herbacea_M_contig105_651_1 and D_herbacea_M_contig105_650_1) or (D_herbacea_M_contig320_8650_1).

2-methylcitrate cycle I
- propanoyl-CoA + H2O + oxaloacetate ⇌ (2S,3S)-2-methylcitrate + CoA + H+ in the cytosol. 2-methylcitrate synthase, encoded by D_herbacea_M_contig6_13239_1.
- (2R,3S)-2-methylisocitrate ⇌ succinate + pyruvate in the cytosol. (2S,3R)-3-Hydroxybutane-1,2,3-tricarboxylate pyruvate-lyase, encoded by (D_herbacea_M_contig22_5888_1) or (D_herbacea_M_contig19_4464_1).

2-methylcitrate cycle II
- propanoyl-CoA + H2O + oxaloacetate ⇌ (2S,3S)-2-methylcitrate + CoA + H+ in the cytosol. 2-methylcitrate synthase, encoded by D_herbacea_M_contig6_13239_1.
- (2R,3S)-2-methylisocitrate ⇌ succinate + pyruvate in the cytosol. (2S,3R)-3-Hydroxybutane-1,2,3-tricarboxylate pyruvate-lyase, encoded by (D_herbacea_M_contig22_5888_1) or (D_herbacea_M_contig19_4464_1).

alkylnitronates degradation
- aci-nitroethane + dioxygen + FMNH2 → acetaldehyde + nitrite + H2O + FMN + 2 H+ in the cytosol. ethylnitronate:oxygen 2-oxidoreductase (nitrite-forming), encoded by D_herbacea_M_contig348_9145_1.
- nitrite + 3 NAD(P)H + 5 H+ → ammonium + 3 NAD(P)+ + 2 H2O in the cytosol. ammonium-hydroxide:NADP+ oxidoreductase, encoded by (D_herbacea_M_contig257_6864_1) or (D_herbacea_M_contig75_14631_1) or (D_herbacea_M_contig522_12275_1) or (D_herbacea_M_contig257_6865_1) or (D_herbacea_M_contig176_4067_1) or (D_herbacea_M_contig166_3651_1) or (D_herbacea_M_contig22_5875_1).

cobalamin salvage (eukaryotic)
- 2 S-adenosyl-L-methionine + 2 cob(II)alamin-[methionine synthase] + NADPH → 2 methylcob(III)alamin-[methionine synthase] + 2 S-adenosyl-L-homocysteine + NADP+ + H+ in the cytosol. [methionine synthase] reductase, encoded by (D_herbacea_M_contig545_12593_1 and D_herbacea_M_contig545_12594_1) or (D_herbacea_M_contig545_12594_1) or (D_herbacea_M_contig129_1861_1 and D_herbacea_M_contig129_1862_1).
- 2 cob(II)alamin-[corrinoid adenosyltranferase] + a [reduced flavoprotein] → 2 H+ + 2 cob(I)alamin-[corrinoid adenosyltranferase] + an [oxidized flavoprotein] in the cytosol. RXN-19334, no gene assigned.

mRNA capping II
- S-adenosyl-L-methionine + a 5'-(N7-methyl 5'-triphosphoguanosine)-(ribonucleotide)-[mRNA] → a 5'-(N7-methyl 5'-triphosphoguanosine)-(2'-O-methyl-ribonucleotide)-[mRNA] + S-adenosyl-L-homocysteine + H+ in the cytosol. S-adenosyl-L-methionine:mRNA (nucleoside-2'-O-)-methyltransferase, encoded by (D_herbacea_M_contig42_10581_1) or (D_herbacea_M_contig27_7333_1).

cyclopropane fatty acid (CFA) biosynthesis
- S-adenosyl-L-methionine + a [phospholipid] cis-olefinic fatty acid → a [phospholipid] fatty acid containing cyclopropane + S-adenosyl-L-homocysteine + H+ in the cytosol. 2.1.1.79-RXN, encoded by D_herbacea_M_contig340_9030_1.

aucuparin biosynthesis
- benzoyl-CoA + 3 malonyl-CoA + 3 H+ → 3,5-dihydroxybiphenyl + 4 CoA + 4 CO2 in the cytosol. BIS, encoded by (D_herbacea_M_contig1_42_1 and D_herbacea_M_contig7_14169_1) or (D_herbacea_M_contig7_14169_1) or (D_herbacea_M_contig1_42_1).

phosphatidylcholine biosynthesis VII
- an acyl-CoA + a 2-lysophosphatidylcholine ⇌ a phosphatidylcholine + CoA in the cytosol. 1-acyl-sn-glycero-3-phosphocholine acyltransferase, encoded by (D_herbacea_M_contig423_10673_1 and D_herbacea_M_contig423_10672_1) or (D_herbacea_M_contig73_14463_1) or (D_herbacea_M_contig5_11843_1 and D_herbacea_M_contig5_11845_1) or (D_herbacea_M_contig288_7792_1) or (D_herbacea_M_contig303_8235_1) or (D_herbacea_M_contig4_10211_1) or (D_herbacea_M_contig41_10458_1).

wax esters biosynthesis I
- a long-chain fatty acyl-CoA + a long-chain fatty alcohol → CoA + a long-chain alcohol--long-chain acyl wax ester in the cytosol. acyl-CoA:long-chain-alcohol O-acyltransferase, encoded by (D_herbacea_M_contig520_12271_1 and D_herbacea_M_contig364_9424_1 and D_herbacea_M_contig897_15597_1 and D_herbacea_M_contig24_6473_1 and D_herbacea_M_contig897_15596_1 and D_herbacea_M_contig764_14709_1 and D_herbacea_M_contig764_14708_1) or (D_herbacea_M_contig18_4204_1) or (D_herbacea_M_contig233_6325_1) or (D_herbacea_M_contig373_9598_1 and D_herbacea_M_contig87_15484_1) or (D_herbacea_M_contig34_8996_1) or (D_herbacea_M_contig373_9598_1) or (D_herbacea_M_contig155_3107_1 and D_herbacea_M_contig155_3108_1) or (D_herbacea_M_contig24_6473_1).

wax esters biosynthesis II
- CoA + a long-chain fatty acid + ATP → diphosphate + AMP + a long-chain fatty acyl-CoA in the cytosol. Palmitate:CoA ligase (AMP-forming), encoded by (D_herbacea_M_contig19_4495_1) or (D_herbacea_M_contig85_15388_1) or (D_herbacea_M_contig216_5717_1) or (D_herbacea_M_contig115_1282_1) or (D_herbacea_M_contig9_15644_1) or (D_herbacea_M_contig144_2603_1) or (D_herbacea_M_contig54_12480_1) or (D_herbacea_M_contig32_8532_1) or (D_herbacea_M_contig19_4463_1 and D_herbacea_M_contig244_6575_1 and D_herbacea_M_contig279_7557_1 and D_herbacea_M_contig279_7556_1 and D_herbacea_M_contig314_8474_1) or (D_herbacea_M_contig82_15211_1) or (D_herbacea_M_contig134_2153_1).
- a long-chain fatty acyl-CoA + a long-chain fatty alcohol → CoA + a long-chain alcohol--long-chain acyl wax ester in the cytosol. acyl-CoA:long-chain-alcohol O-acyltransferase, encoded by (D_herbacea_M_contig520_12271_1 and D_herbacea_M_contig364_9424_1 and D_herbacea_M_contig897_15597_1 and D_herbacea_M_contig24_6473_1 and D_herbacea_M_contig897_15596_1 and D_herbacea_M_contig764_14709_1 and D_herbacea_M_contig764_14708_1) or (D_herbacea_M_contig18_4204_1) or (D_herbacea_M_contig233_6325_1) or (D_herbacea_M_contig373_9598_1 and D_herbacea_M_contig87_15484_1) or (D_herbacea_M_contig34_8996_1) or (D_herbacea_M_contig373_9598_1) or (D_herbacea_M_contig155_3107_1 and D_herbacea_M_contig155_3108_1) or (D_herbacea_M_contig24_6473_1).

phytochelatins biosynthesis
- a phytochelatin + glutathione → a phytochelatin + glycine in the cytosol. gamma-glutamylcysteine dipeptidyl transpeptidase, encoded by D_herbacea_M_contig17_3829_1.

complex N-linked glycan biosynthesis (plants)
- UDP-N-acetyl-α-D-glucosamine + Man5(GlcNAc)2-[protein] (isomer 5A1,2) → H+ + Man5(GlcNAc)3-[protein] + UDP in the cytosol. 2.4.1.101-RXN, encoded by (D_herbacea_M_contig474_11475_1) or (D_herbacea_M_contig333_8931_1).

protein O-mannosylation III (mammals, core M3)
- a dolichyl β-D-mannosyl phosphate + a [protein]-(L-serine/L-threonine) → a dolichyl phosphate + a 3-O-(α-D-mannosyl)-(Ser/Thr)-[protein] + H+ in the cytosol. dolichol phosphomannose-protein mannosyltransferase, encoded by (D_herbacea_M_contig576_12954_1) or (D_herbacea_M_contig26_6993_1) or (D_herbacea_M_contig85_15353_1) or (D_herbacea_M_contig277_7522_1).
- GDP-α-D-mannose + a dolichyl phosphate → a dolichyl β-D-mannosyl phosphate + GDP in the cytosol. GDP-Man:DolP mannosyltransferase, encoded by (D_herbacea_M_contig11_928_1) or (D_herbacea_M_contig26_6993_1) or (D_herbacea_M_contig277_7522_1).

protein O-mannosylation I (yeast)
- a dolichyl β-D-mannosyl phosphate + a [protein]-(L-serine/L-threonine) → a dolichyl phosphate + a 3-O-(α-D-mannosyl)-(Ser/Thr)-[protein] + H+ in the cytosol. dolichol phosphomannose-protein mannosyltransferase, encoded by (D_herbacea_M_contig576_12954_1) or (D_herbacea_M_contig26_6993_1) or (D_herbacea_M_contig85_15353_1) or (D_herbacea_M_contig277_7522_1).
- GDP-α-D-mannose + a dolichyl phosphate → a dolichyl β-D-mannosyl phosphate + GDP in the cytosol. GDP-Man:DolP mannosyltransferase, encoded by (D_herbacea_M_contig11_928_1) or (D_herbacea_M_contig26_6993_1) or (D_herbacea_M_contig277_7522_1).

protein O-mannosylation II (mammals, core M1 and core M2)
- a dolichyl β-D-mannosyl phosphate + a [protein]-(L-serine/L-threonine) → a dolichyl phosphate + a 3-O-(α-D-mannosyl)-(Ser/Thr)-[protein] + H+ in the cytosol. dolichol phosphomannose-protein mannosyltransferase, encoded by (D_herbacea_M_contig576_12954_1) or (D_herbacea_M_contig26_6993_1) or (D_herbacea_M_contig85_15353_1) or (D_herbacea_M_contig277_7522_1).
- GDP-α-D-mannose + a dolichyl phosphate → a dolichyl β-D-mannosyl phosphate + GDP in the cytosol. GDP-Man:DolP mannosyltransferase, encoded by (D_herbacea_M_contig11_928_1) or (D_herbacea_M_contig26_6993_1) or (D_herbacea_M_contig277_7522_1).

mucin core 1 and core 2 O-glycosylation
- UDP-α-D-galactose + a Tn antigen → core 1 + UDP + H+ in the cytosol. glycoprotein-N-acetylgalactosamine 3-beta-galactosyltransferase, encoded by (D_herbacea_M_contig253_6771_1) or (D_herbacea_M_contig143_2593_1) or (D_herbacea_M_contig133_2132_1) or (D_herbacea_M_contig218_5805_1) or (D_herbacea_M_contig26_7012_1).
- CMP-N-acetyl-β-neuraminate + core 1 → a sialyl-T-antigen + CMP + H+ in the cytosol. CMP-N-acetylneuraminate:beta-D-galactoside alpha-(2->3)-N-acetylneuraminyl-transferase, encoded by D_herbacea_M_contig263_7090_1.

stachyose biosynthesis
- UDP-α-D-galactose + myo-inositol → H+ + galactinol + UDP in the cytosol. UDPgalactose:myo-inositol 1-alpha-D-galactosyltransferase, encoded by D_herbacea_M_contig96_16059_1 and D_herbacea_M_contig96_16061_1 and D_herbacea_M_contig96_16060_1.
- galactinol + sucrose → myo-inositol + raffinose in the cytosol. 1-alpha-D-Galactosyl-myo-inositol:sucrose, encoded by (D_herbacea_M_contig176_4055_1 and D_herbacea_M_contig73_14481_1) or (D_herbacea_M_contig176_4055_1) or (D_herbacea_M_contig73_14481_1).

lychnose and isolychnose biosynthesis
- UDP-α-D-galactose + myo-inositol → H+ + galactinol + UDP in the cytosol. UDPgalactose:myo-inositol 1-alpha-D-galactosyltransferase, encoded by D_herbacea_M_contig96_16059_1 and D_herbacea_M_contig96_16061_1 and D_herbacea_M_contig96_16060_1.
- galactinol + sucrose → myo-inositol + raffinose in the cytosol. 1-alpha-D-Galactosyl-myo-inositol:sucrose, encoded by (D_herbacea_M_contig176_4055_1 and D_herbacea_M_contig73_14481_1) or (D_herbacea_M_contig176_4055_1) or (D_herbacea_M_contig73_14481_1).

stellariose and mediose biosynthesis
- UDP-α-D-galactose + myo-inositol → H+ + galactinol + UDP in the cytosol. UDPgalactose:myo-inositol 1-alpha-D-galactosyltransferase, encoded by D_herbacea_M_contig96_16059_1 and D_herbacea_M_contig96_16061_1 and D_herbacea_M_contig96_16060_1.
- galactinol + sucrose → myo-inositol + raffinose in the cytosol. 1-alpha-D-Galactosyl-myo-inositol:sucrose, encoded by (D_herbacea_M_contig176_4055_1 and D_herbacea_M_contig73_14481_1) or (D_herbacea_M_contig176_4055_1) or (D_herbacea_M_contig73_14481_1).

glycosaminoglycan-protein linkage region biosynthesis
- UDP-α-D-galactose + a 3-O-[β-D-galactosyl-(1→4)-β-D-xylosyl]-L-seryl-[protein] → a 3-O-[β-D-galactosyl-(1→3)-β-D-galactosyl-(1→4)-β-D-xylosyl]-L-seryl-[protein] + UDP + H+ in the cytosol. UDP-galactose:4-beta-D-galactosyl-O-beta-D-xylosylprotein 3-beta-D-galactosyltransferase, encoded by (D_herbacea_M_contig161_3465_1) or (D_herbacea_M_contig172_3941_1) or (D_herbacea_M_contig547_12606_1) or (D_herbacea_M_contig79_14878_1) or (D_herbacea_M_contig161_3461_1 and D_herbacea_M_contig161_3464_1 and D_herbacea_M_contig161_3465_1) or (D_herbacea_M_contig161_3461_1 and D_herbacea_M_contig161_3465_1) or (D_herbacea_M_contig104_578_1) or (D_herbacea_M_contig26_6946_1) or (D_herbacea_M_contig597_13172_1) or (D_herbacea_M_contig104_581_1).
- UDP-α-D-xylose + a [protein]-L-serine → a 3-O-(β-D-xylosyl)-L-seryl-[protein] + UDP + H+ in the cytosol. UDP-D-xylose:core protein beta-D-xylosyltransferase, encoded by (D_herbacea_M_contig7_14103_1) or (D_herbacea_M_contig721_14452_1) or (D_herbacea_M_contig17_3760_1) or (D_herbacea_M_contig15_2901_1) or (D_herbacea_M_contig3_8002_1) or (D_herbacea_M_contig17_3760_1 and D_herbacea_M_contig721_14452_1 and D_herbacea_M_contig15_2901_1).

chondroitin biosynthesis
- a 3-O-[β-D-GlcA-(1→3)-β-D-Gal-(1→3)-β-D-Gal-(1→4)-β-D-Xyl]-[core protein] + UDP-N-acetyl-α-D-galactosamine → a 3-O-[β-D-GalNAc-(1→4)-β-D-GlcA-(1→3)-β-D-Gal-(1→3)-β-D-Gal-(1→4)-β-D-Xyl]-L-seryl-[protein] + H+ + UDP in the cytosol. glucuronylgalactosylproteoglycan 4-beta-N-acetylgalactosaminyltransferase, encoded by (D_herbacea_M_contig66_13795_1) or (D_herbacea_M_contig47_11385_1).

protein N-glycosylation processing of proteins targeted for retention in cellular organelles (cis-Golgi, yeast)
- GDP-α-D-mannose + Man8(GlcNAc)2-[protein] (isomer 8A1,2,3B1,3) → Man9GlcNAc2-[protein] (isomer 9A1,2,3,4B1,3) + GDP + H+ in the cytosol. alpha-1,6-mannosyltransferase, encoded by (D_herbacea_M_contig501_11987_1) or (D_herbacea_M_contig221_5955_1) or (D_herbacea_M_contig425_10693_1).

protein N-glycosylation processing of mannoproteins (cis-Golgi, yeast)
- GDP-α-D-mannose + Man8(GlcNAc)2-[protein] (isomer 8A1,2,3B1,3) → Man9GlcNAc2-[protein] (isomer 9A1,2,3,4B1,3) + GDP + H+ in the cytosol. alpha-1,6-mannosyltransferase, encoded by (D_herbacea_M_contig501_11987_1) or (D_herbacea_M_contig221_5955_1) or (D_herbacea_M_contig425_10693_1).

homogalacturonan biosynthesis
- a homogalacturonan + UDP-α-D-galacturonate → a homogalacturonan + UDP in the cytosol. UDP-D-galacturonate:1,4-alpha-poly-D-galacturonate, encoded by D_herbacea_M_contig58_12980_1.

galactolipid biosynthesis I
- UDP-α-D-galactose + a 1,2-diacyl-sn-glycerol → a 1,2-diacyl-3-O-(β-D-galactopyranosyl)-sn-glycerol + UDP + H+ in the cytosol. 1,2-diacylglycerol 3-beta-galactosyltransferase, encoded by (D_herbacea_M_contig183_4355_1) or (D_herbacea_M_contig32_8580_1) or (D_herbacea_M_contig12_1426_1) or (D_herbacea_M_contig32_8571_1).
- UDP-α-D-galactose + a 1,2-diacyl-3-O-(β-D-galactopyranosyl)-sn-glycerol → H+ + an α,β-digalactosyldiacylglycerol + UDP in the cytosol. DGD1, encoded by (D_herbacea_M_contig34_8981_1) or (D_herbacea_M_contig1_234_1) or (D_herbacea_M_contig21_5585_1) or (D_herbacea_M_contig1_234_1 and D_herbacea_M_contig1_235_1) or (D_herbacea_M_contig1_234_1 and D_herbacea_M_contig34_8981_1 and D_herbacea_M_contig1_235_1 and D_herbacea_M_contig21_5585_1).

neurosporene biosynthesis
- 2 geranylgeranyl diphosphate → prephytoene diphosphate + diphosphate in the cytosol. Geranylgeranyl-diphosphate:geranylgeranyl-diphosphate, encoded by (D_herbacea_M_contig5_11808_1) or (D_herbacea_M_contig2_4932_1).

lycopadiene biosynthesis
- 2 geranylgeranyl diphosphate → prephytoene diphosphate + diphosphate in the cytosol. Geranylgeranyl-diphosphate:geranylgeranyl-diphosphate, encoded by (D_herbacea_M_contig5_11808_1) or (D_herbacea_M_contig2_4932_1).

plastoquinol-9 biosynthesis II
- all-trans-nonaprenyl diphosphate + 4-Hydroxybenzoate → 4-hydroxy-3-nonaprenylbenzoate + diphosphate in the cytosol. solanesyl-diphosphate:4-hydroxybenzoate nonaprenyltransferase, encoded by (D_herbacea_M_contig133_2105_1) or (D_herbacea_M_contig133_2106_1).
- S-adenosyl-L-methionine + 2-methyl-6-all-trans-nonaprenyl-1,4-benzoquinol → S-adenosyl-L-homocysteine + H+ + plastoquinol-9 in the cytosol. RXN-2762, encoded by (D_herbacea_M_contig242_6531_1) or (D_herbacea_M_contig40_10284_1).

2-aminoethylphosphonate degradation I
- pyruvate + (2-aminoethyl)phosphonate ⇌ L-alanine + phosphonoacetaldehyde in the cytosol. phosphonoacetaldehyde transaminase, encoded by D_herbacea_M_contig244_6570_1.

2-aminoethylphosphonate biosynthesis
- pyruvate + (2-aminoethyl)phosphonate ⇌ L-alanine + phosphonoacetaldehyde in the cytosol. phosphonoacetaldehyde transaminase, encoded by D_herbacea_M_contig244_6570_1.

2-aminoethylphosphonate degradation II
- pyruvate + (2-aminoethyl)phosphonate ⇌ L-alanine + phosphonoacetaldehyde in the cytosol. phosphonoacetaldehyde transaminase, encoded by D_herbacea_M_contig244_6570_1.

L-homophenylalanine biosynthesis
- L-phenylalanine + pyruvate ⇌ 3-phenyl-2-oxopropanoate + L-alanine in the cytosol. L-Phenylalanine(L-histidine):pyruvate aminotransferase, encoded by (D_herbacea_M_contig78_14772_1) or (D_herbacea_M_contig28_7608_1).

tRNA splicing I
- a 2'-phospho-[ligated tRNA] + NAD+ → a spliced tRNA + ADP ribose 1'',2''-cyclic phosphate + nicotinamide in the cytosol. tRNA 2'-phosphotransferase, encoded by (D_herbacea_M_contig100_390_1) or (D_herbacea_M_contig695_14087_1) or (D_herbacea_M_contig52_12254_1) or (D_herbacea_M_contig13_1936_1) or (D_herbacea_M_contig59_13131_1) or (D_herbacea_M_contig63_13604_1).
- a polycistronic tRNA precursor → a 5'-half-tRNA molecule with a 2',3'-cyclic phosphate end + a 3'-half-tRNA molecule with a 5'-OH end + a tRNA intron with a 2',3'-cyclic phosphate and a 5'-hydroxyl terminus in the cytosol. splicing endonuclease, encoded by (D_herbacea_M_contig39_9937_1) or (D_herbacea_M_contig11_906_1) or (D_herbacea_M_contig204_5338_1 and D_herbacea_M_contig204_5336_1 and D_herbacea_M_contig204_5337_1) or (D_herbacea_M_contig27_7328_1) or (D_herbacea_M_contig1_92_1 and D_herbacea_M_contig1_91_1).

NAD biosynthesis III (from nicotinamide)
- H+ + β-nicotinamide D-ribonucleotide + ATP → NAD+ + diphosphate in the cytosol. nicotinamide-nucleotide adenylyltransferase, encoded by (D_herbacea_M_contig97_16103_1) or (D_herbacea_M_contig82_15181_1).

NAD salvage pathway IV (from nicotinamide riboside)
- H+ + β-nicotinamide D-ribonucleotide + ATP → NAD+ + diphosphate in the cytosol. nicotinamide-nucleotide adenylyltransferase, encoded by (D_herbacea_M_contig97_16103_1) or (D_herbacea_M_contig82_15181_1).

cell-surface glycoconjugate-linked phosphocholine biosynthesis
- choline + ATP → H+ + phosphocholine + ADP in the cytosol. choline kinase, encoded by (D_herbacea_M_contig59_13140_1) or (D_herbacea_M_contig85_15388_1) or (D_herbacea_M_contig176_4057_1) or (D_herbacea_M_contig188_4434_1 and D_herbacea_M_contig176_4057_1) or (D_herbacea_M_contig634_13648_1) or (D_herbacea_M_contig188_4434_1).
- CTP + phosphocholine + H+ → CDP-choline + diphosphate in the cytosol. CTP:choline-phosphate cytidylyltransferase, encoded by (D_herbacea_M_contig278_7542_1) or (D_herbacea_M_contig13_1964_1).

GDP-L-fucose biosynthesis II (from L-fucose)
- L-fucopyranose + ATP → β-L-fucose 1-phosphate + ADP + H+ in the cytosol. ATP:6-deoxy-L-galactose 1-phosphotransferase, encoded by D_herbacea_M_contig19_4516_1.
- β-L-fucose 1-phosphate + GTP + H+ → GDP-β-L-fucose + diphosphate in the cytosol. GDP fucose pyrophosphorylase, encoded by D_herbacea_M_contig19_4516_1.

poly(ribitol phosphate) wall teichoic acid biosynthesis II (S. aureus)
- CTP + D-ribitol 5-phosphate + H+ → CDP-ribitol + diphosphate in the cytosol. CTP:D-ribitol-5-phosphate cytidylyltransferase, encoded by D_herbacea_M_contig87_15480_1.
- UDP-N-acetyl-α-D-glucosamine ⇌ UDP-N-acetyl-α-D-mannosamine in the cytosol. UDP-N-acetylglucosamine 2-epimerase, encoded by D_herbacea_M_contig9_15674_1.

poly(ribitol phosphate) wall teichoic acid biosynthesis I (B. subtilis)
- CTP + D-ribitol 5-phosphate + H+ → CDP-ribitol + diphosphate in the cytosol. CTP:D-ribitol-5-phosphate cytidylyltransferase, encoded by D_herbacea_M_contig87_15480_1.
- UDP-N-acetyl-α-D-glucosamine ⇌ UDP-N-acetyl-α-D-mannosamine in the cytosol. UDP-N-acetylglucosamine 2-epimerase, encoded by D_herbacea_M_contig9_15674_1.

alpha-dystroglycan glycosylation
- CTP + D-ribitol 5-phosphate + H+ → CDP-ribitol + diphosphate in the cytosol. CTP:D-ribitol-5-phosphate cytidylyltransferase, encoded by D_herbacea_M_contig87_15480_1.

phosphatidylinositol biosynthesis II (eukaryotes)
- a CDP-diacylglycerol + myo-inositol → a 1-phosphatidyl-1D-myo-inositol + CMP + H+ in the cytosol. 2.7.8.11-RXN, encoded by (D_herbacea_M_contig474_11476_1) or (D_herbacea_M_contig45_11084_1) or (D_herbacea_M_contig45_11084_1 and D_herbacea_M_contig474_11476_1).

L-selenocysteine biosynthesis I (bacteria)
- H2O + selenide + ATP → selenophosphate + phosphate + AMP in the cytosol. ATP:selenide, water phosphotransferase, encoded by (D_herbacea_M_contig18_4232_1 and D_herbacea_M_contig132_2065_1) or (D_herbacea_M_contig170_3879_1).
- a tRNAsec + ATP + L-serine → an L-seryl-[tRNAsec] + diphosphate + AMP in the cytosol. RXN0-2161, encoded by (D_herbacea_M_contig591_13153_1) or (D_herbacea_M_contig168_3693_1) or (D_herbacea_M_contig157_3182_1) or (D_herbacea_M_contig17_3813_1) or (D_herbacea_M_contig170_3877_1) or (D_herbacea_M_contig268_7244_1) or (D_herbacea_M_contig17_3813_1 and D_herbacea_M_contig591_13153_1) or (D_herbacea_M_contig116_1309_1).

anteiso-branched-chain fatty acid biosynthesis
- L-isoleucine + 2-oxoglutarate ⇌ (3S)-3-methyl-2-oxopentanoate + L-glutamate in the cytosol. L-Isoleucine:2-oxoglutarate aminotransferase, encoded by (D_herbacea_M_contig23_6197_1) or (D_herbacea_M_contig328_8784_1) or (D_herbacea_M_contig35_9173_1).
- (3S)-3-methyl-2-oxopentanoate + CoA + NAD+ ⇌ NADH + (2S)-2-methylbutanoyl-CoA + CO2 in the cytosol. (S)-3-methyl-2-oxopentanoate dehydrogenase (acylating), encoded by (D_herbacea_M_contig182_4306_1) or (D_herbacea_M_contig182_4305_1) or (D_herbacea_M_contig291_7896_1).

odd iso-branched-chain fatty acid biosynthesis
- L-leucine + 2-oxoglutarate ⇌ L-glutamate + 4-methyl-2-oxopentanoate in the cytosol. L-Leucine:2-oxoglutarate aminotransferase, encoded by (D_herbacea_M_contig23_6197_1) or (D_herbacea_M_contig328_8784_1) or (D_herbacea_M_contig35_9173_1).
- 4-methyl-2-oxopentanoate + CoA + NAD+ → CO2 + NADH + 3-methylbutanoyl-CoA in the cytosol. 4-methyl-2-oxopentanoate dehydrogenase (acylating), encoded by (D_herbacea_M_contig182_4306_1) or (D_herbacea_M_contig182_4305_1) or (D_herbacea_M_contig291_7896_1).

quinate degradation II
- 3-dehydroquinate ⇌ H2O + 3-dehydroshikimate in the cytosol. 3-Dehydroquinate hydro-lyase, encoded by (D_herbacea_M_contig71_14371_1) or (D_herbacea_M_contig97_16102_1) or (D_herbacea_M_contig221_5961_1).

quinate degradation I
- 3-dehydroquinate ⇌ H2O + 3-dehydroshikimate in the cytosol. 3-Dehydroquinate hydro-lyase, encoded by (D_herbacea_M_contig71_14371_1) or (D_herbacea_M_contig97_16102_1) or (D_herbacea_M_contig221_5961_1).

gallate biosynthesis
- 3-dehydroquinate ⇌ H2O + 3-dehydroshikimate in the cytosol. 3-Dehydroquinate hydro-lyase, encoded by (D_herbacea_M_contig71_14371_1) or (D_herbacea_M_contig97_16102_1) or (D_herbacea_M_contig221_5961_1).

3-dehydroquinate biosynthesis I
- phosphoenolpyruvate + D-erythrose 4-phosphate + H2O ⇌ 3-deoxy-D-arabino-heptulosonate 7-phosphate + phosphate in the cytosol. Phosphoenolpyruvate:D-erythrose-4-phosphate, encoded by (D_herbacea_M_contig569_12835_1) or (D_herbacea_M_contig51_12078_1) or (D_herbacea_M_contig16_3288_1).
- 3-deoxy-D-arabino-heptulosonate 7-phosphate → 3-dehydroquinate + phosphate in the cytosol. 2-Dehydro-3-deoxy-D-arabino-heptonate 7-phosphate phosphate-lyase, encoded by (D_herbacea_M_contig71_14371_1) or (D_herbacea_M_contig172_3918_1) or (D_herbacea_M_contig38_9688_1) or (D_herbacea_M_contig97_16102_1) or (D_herbacea_M_contig210_5596_1).

ethylmalonyl-CoA pathway
- (3R)-3-hydroxybutanoyl-CoA ⇌ crotonyl-CoA + H2O in the cytosol. rxn03874, encoded by D_herbacea_M_contig87_15480_1.
- 2 acetyl-CoA ⇌ acetoacetyl-CoA + CoA in the cytosol. Acetyl-CoA:acetyl-CoA C-acetyltransferase, encoded by (D_herbacea_M_contig56_12732_1) or (D_herbacea_M_contig128_1844_1 and D_herbacea_M_contig128_1843_1) or (D_herbacea_M_contig143_2588_1) or (D_herbacea_M_contig31_8364_1) or (D_herbacea_M_contig51_12109_1) or (D_herbacea_M_contig372_9582_1) or (D_herbacea_M_contig67_13925_1) or (D_herbacea_M_contig128_1844_1) or (D_herbacea_M_contig2_4986_1).

acetyl-CoA fermentation to butanoate
- (3R)-3-hydroxybutanoyl-CoA ⇌ crotonyl-CoA + H2O in the cytosol. rxn03874, encoded by D_herbacea_M_contig87_15480_1.
- 2 acetyl-CoA ⇌ acetoacetyl-CoA + CoA in the cytosol. Acetyl-CoA:acetyl-CoA C-acetyltransferase, encoded by (D_herbacea_M_contig56_12732_1) or (D_herbacea_M_contig128_1844_1 and D_herbacea_M_contig128_1843_1) or (D_herbacea_M_contig143_2588_1) or (D_herbacea_M_contig31_8364_1) or (D_herbacea_M_contig51_12109_1) or (D_herbacea_M_contig372_9582_1) or (D_herbacea_M_contig67_13925_1) or (D_herbacea_M_contig128_1844_1) or (D_herbacea_M_contig2_4986_1).

superpathway of fatty acid biosynthesis initiation (E. coli)
- an acetyl-[acp] + a malonyl-[acp] + H+ → a soluble [acyl-carrier protein] + an acetoacetyl-[acp] + CO2 in the cytosol. Acyl-[acyl-carrier-protein]:malonyl-[acyl-carrier-protein], encoded by (D_herbacea_M_contig27_7293_1) or (D_herbacea_M_contig328_8777_1) or (D_herbacea_M_contig27_7374_1) or (D_herbacea_M_contig328_8777_1 and D_herbacea_M_contig27_7293_1) or (D_herbacea_M_contig328_8777_1 and D_herbacea_M_contig27_7293_1 and D_herbacea_M_contig27_7374_1) or (D_herbacea_M_contig7_14169_1) or (D_herbacea_M_contig328_8776_1) or (D_herbacea_M_contig335_8939_1) or (D_herbacea_M_contig279_7556_1 and D_herbacea_M_contig279_7557_1 and D_herbacea_M_contig19_4463_1) or (D_herbacea_M_contig273_7425_1).
- acetyl-CoA + a soluble [acyl-carrier protein] ⇌ CoA + an acetyl-[acp] in the cytosol. S-acetyltransferase, encoded by (D_herbacea_M_contig155_3104_1) or (D_herbacea_M_contig348_9126_1) or (D_herbacea_M_contig36_9341_1) or (D_herbacea_M_contig47_11356_1) or (D_herbacea_M_contig116_1294_1).

tRNA splicing II
- a polycistronic tRNA precursor → a 5'-half-tRNA molecule with a 2',3'-cyclic phosphate end + a 3'-half-tRNA molecule with a 5'-OH end + a tRNA intron with a 2',3'-cyclic phosphate and a 5'-hydroxyl terminus in the cytosol. splicing endonuclease, encoded by (D_herbacea_M_contig39_9937_1) or (D_herbacea_M_contig11_906_1) or (D_herbacea_M_contig204_5338_1 and D_herbacea_M_contig204_5336_1 and D_herbacea_M_contig204_5337_1) or (D_herbacea_M_contig27_7328_1) or (D_herbacea_M_contig1_92_1 and D_herbacea_M_contig1_91_1).

fructose 2,6-bisphosphate biosynthesis
- H2O + β-D-fructose 2,6-bisphosphate → phosphate + β-D-fructofuranose 6-phosphate in the cytosol. 3.1.3.46-RXN, encoded by (D_herbacea_M_contig85_15384_1) or (D_herbacea_M_contig80_15018_1) or (D_herbacea_M_contig110_1039_1) or (D_herbacea_M_contig85_15384_1 and D_herbacea_M_contig80_15018_1) or (D_herbacea_M_contig322_8664_1) or (D_herbacea_M_contig41_10411_1) or (D_herbacea_M_contig192_4582_1) or (D_herbacea_M_contig1_184_1).
- β-D-fructofuranose 6-phosphate + ATP → H+ + β-D-fructose 2,6-bisphosphate + ADP in the cytosol. ATP:D-fructose-6-phosphate 2-phosphotransferase, encoded by (D_herbacea_M_contig80_15018_1) or (D_herbacea_M_contig322_8664_1) or (D_herbacea_M_contig85_15384_1) or (D_herbacea_M_contig110_1039_1) or (D_herbacea_M_contig85_15384_1 and D_herbacea_M_contig80_15018_1) or (D_herbacea_M_contig192_4582_1) or (D_herbacea_M_contig1_184_1).